# Phototransduction - fly - Rhinopithecus roxellana (golden snub-nosed monkey)
KEGG pathway rro04745
Organism: Rhinopithecus roxellana (golden snub-nosed monkey) (Eukaryotes > Animals > Mammals > Primates)
The steps and any description are KEGG's general ones. This genome's genes are matched to them by orthology.
Class: Organismal Systems > Sensory system

Interactions and regulation (reference wiring, genes placed by orthology)
CALML6 group (CALML6, CALML4, CALM2, CALML5, CALML3, CALM1, CALM3, 104656871 [CALM], 104662055 [CALM], 104674211 [CALM], 104680741 [CALM]) binds MYO3A/MYO3B.
MYO3A/MYO3B binds ACTG1 group (ACTG1, ACTB, 104657250 [ACTB_G1], 104659174 [ACTB_G1], 104672769 [ACTB_G1], 104681871 [ACTB_G1]).
GNAQ/GNG13 activates PLCB4 group (PLCB4, PLCB2, PLCB1, PLCB3).
PLCB4 group activates Diacylglycerol and D-myo-Inositol 1,4,5-trisphosphate.
Diacylglycerol activates PRKCA.
PRKCA activates TRPC4 by phosphorylation.
D-myo-Inositol 1,4,5-trisphosphate activates ITPR1.
Arachidonate activates TRPC4.
Calcium cation activates PRKCA.
Calcium cation binds CALML6 group.
Calcium cation acts indirectly on TRPC4.

Genes
GRK2 (104664749): beta-adrenergic receptor kinase 1 isoform X1 [K00910; EC 2.7.11.15]
GRK3 (104671949): beta-adrenergic receptor kinase 2 isoform X1 [K00910; EC 2.7.11.15]
CALML6 (104653554): calmodulin-like protein 6 isoform X2 [K02183]
104656871: calmodulin-like [K02183]
104662055: calmodulin [K02183]
CALML4 (104662590): LOW QUALITY PROTEIN: calmodulin-like protein 4 [K02183]
CALM2 (104663170): calmodulin-2 [K02183]
CALML5 (104664834): calmodulin-like protein 5 [K02183]
CALML3 (104664835): calmodulin-like protein 3 [K02183]
CALM1 (104670544): calmodulin-1 [K02183]
CALM3 (104673406): calmodulin-3 [K02183]
104674211: calmodulin-alpha-like [K02183]
104680741: calmodulin-alpha-like [K02183]
PRKCA (104675428): protein kinase C alpha type isoform X1 [K02677; EC 2.7.11.13]
CAMK2G (104669984): calcium/calmodulin-dependent protein kinase type II subunit gamma isoform X1 [K04515; EC 2.7.11.17]
CAMK2A (104670410): calcium/calmodulin-dependent protein kinase type II subunit alpha isoform X1 [K04515; EC 2.7.11.17]
CAMK2B (104671146): calcium/calmodulin-dependent protein kinase type II subunit beta isoform X1 [K04515; EC 2.7.11.17]
CAMK2D (104676623): calcium/calmodulin-dependent protein kinase type II subunit delta isoform X1 [K04515; EC 2.7.11.17]
GNG13 (115895307): guanine nucleotide-binding protein G(I)/G(S)/G(O) subunit gamma-13 [K04547]
GNAQ (104663314): guanine nucleotide-binding protein G(q) subunit alpha [K04634]
ITPR1 (104664252): inositol 1,4,5-trisphosphate receptor type 1 isoform X1 [K04958]
TRPC4 (104677928): short transient receptor potential channel 4 isoform X1 [K04967]
ACTG1 (104654953): actin, cytoplasmic 2 [K05692]
104657250: actin, cytoplasmic 1-like [K05692]
104659174: actin, cytoplasmic 1 [K05692]
ACTB (104665228): actin, cytoplasmic 1 [K05692]
104672769: actin, cytoplasmic 1 [K05692]
104681871: actin, cytoplasmic 2-like [K05692]
PLCB4 (104655777): 1-phosphatidylinositol 4,5-bisphosphate phosphodiesterase beta-4 isoform X1 [K05858; EC 3.1.4.11]
PLCB2 (104659669): 1-phosphatidylinositol 4,5-bisphosphate phosphodiesterase beta-2 isoform X1 [K05858; EC 3.1.4.11]
PLCB1 (104668296): 1-phosphatidylinositol 4,5-bisphosphate phosphodiesterase beta-1 isoform X1 [K05858; EC 3.1.4.11]
PLCB3 (104673127): 1-phosphatidylinositol 4,5-bisphosphate phosphodiesterase beta-3 [K05858; EC 3.1.4.11]
MYO3A (104654298): myosin-IIIa [K08834; EC 2.7.11.1]
MYO3B (104673537): myosin-IIIb [K08834; EC 2.7.11.1]
DAGLB (104665824): sn1-specific diacylglycerol lipase beta isoform X1 [K13806; EC 3.1.1.116]
DAGLA (104679381): sn1-specific diacylglycerol lipase alpha isoform X1 [K13806; EC 3.1.1.116]
PPEF1 (104662714): serine/threonine-protein phosphatase with EF-hands 1 [K13807; EC 3.1.3.16]
PPEF2 (104673159): serine/threonine-protein phosphatase with EF-hands 2 isoform X1 [K13807; EC 3.1.3.16]
